Organism: Sorghum bicolor

Inferred computationally, by protein orthology, from the curated rice pathway; names of forms and residue numbers follow that pathway's proteins.

Steps, following the curated links (steps without a link are placed after those that make their inputs):

Step 1. Formation of GINS complex
LOC110436362 + Homologues of PSF2 + LOC110436963 + LOC8068213 => GINS complex
Compartment: nucleoplasm
Where:
  Homologues of PSF2 = any of LOC8084318, LOC8084993
  GINS complex = complex of LOC110436362, Homologues of PSF2, LOC110436963, LOC8068213
Followed by: step 2

Step 2. Recruitment of multiple proteins at replication fork
Homologues of CDC45 + GINS complex + MCM2-7 + Replication Fork => Unwinding complex at replication fork
Compartment: nucleoplasm
Where:
  Homologues of CDC45 = any of LOC8071447, LOC8069255
  MCM2-7 = complex of LOC8155437, Homologues of MCM3, LOC8075459, LOC8056390, LOC8066643, LOC8066367
  Homologues of MCM3 = any of LOC8076996, SORBI_3006G087500
  Unwinding complex at replication fork = complex of Replication Fork, Homologues of CDC45, GINS complex, MCM2-7

Step 3. Synthesis of 6-10 nucelotide RNA primer at origin
DNA polymerase alpha:primase:POLE:origin complex + NTP => POLE + RNA primer:origin duplex:DNA polymerase alpha:primase complex
Compartment: nucleoplasm
Enzyme or catalyst: DNA polymerase alpha:primase:POLE:origin complex, DNA-directed RNA polymerase activity (EC 2.7.7.6)
Where:
  DNA polymerase alpha:primase:POLE:origin complex = complex of LOC8062384, LOC8061510, LOC8070825, Ghost homologue of POLA4, 2 Ghost homologue of POLE1, Ghost homologue of POLE2, LOC8083517, origin of replication
  NTP = any of ATP, CTP, GTP, UTP
  POLE = complex of Ghost homologue of POLE1, LOC8083517
  RNA primer:origin duplex:DNA polymerase alpha:primase complex = complex of RNA primer, origin of replication, DNA polymerase alpha:primase
  DNA polymerase alpha:primase = complex of LOC8062384, LOC8061510, LOC8070825, Ghost homologue of POLA4
Follows, from another pathway: Binding of DNA polymerase alpha:primase at origin
Followed by: step 4

Step 4. Synthesis of 20 nucelotide primer at origin
RNA primer:origin duplex:DNA polymerase alpha:primase complex + dATP + dCTP + dGTP + dTTP => RNA primer:origin duplex:DNA primer
Compartment: nucleoplasm
Enzyme or catalyst: DNA polymerase alpha:primase, DNA-directed DNA polymerase activity (EC 2.7.7.7)
Where:
  RNA primer:origin duplex:DNA primer = complex of DNA primer, RNA primer:origin duplex:DNA polymerase alpha:primase complex
Leads on, in another pathway, to: Binding of RFC

Step 5. MCM2-7 mediated fork unwinding
Replication Fork => Unwound Replication Fork
Compartment: nucleoplasm
Enzyme or catalyst: MCM2-7, helicase activity
Follows, from another pathway: Loading of MCM2-7
Leads on, in another pathway, to: Leading strand synthesis; Lagging strand synthesis

Members (18): LOC110436362, LOC110436963, LOC8056390, LOC8061510, LOC8062384, LOC8066367, LOC8066643, LOC8068213, LOC8069255, LOC8070825, LOC8071447, LOC8075459, LOC8076996, LOC8083517, LOC8084318, LOC8084993, LOC8155437, SORBI_3006G087500

These steps make up the pathway: DNA replication Initiation
Plant Reactome R-SBI-9675824; GO: DNA replication initiation (GO:0006270)

Part of: Synthesis of DNA